Organism: Erigeron canadensis
Source: MapMan bin assignment (PLAZA 5.0)

Genes assigned to this bin (1):
- ECA248G0906

MapMan bin: Coenzyme metabolism > chlorophyll metabolism > chlorophyll catabolism > PAO-phyllobilin pathway > pheophytin pheophorbide hydrolase (PPH)
Identifier: 7.13.2.5.2
Parent bin: Coenzyme metabolism > chlorophyll metabolism > chlorophyll catabolism > PAO-phyllobilin pathway
